One subsystem of AGORA2 Providencia rustigianii DSM 4541, a genome-scale metabolic model of Providencia rustigianii DSM 4541, version 2.01: 8 reactions and 8 genes.
Reactions are grouped by the subsystem they have in other AGORA2 strains.

1. Cobinamide adenyltransferase, EC 2.5.1.17
   ATP + Cobinamide + proton <-> Adenosyl cobinamide + triphosphate(5-)  (cytoplasm)
   Genes: 500637.6.peg.3253 or 500637.6.peg.3694

2. cob(I)alamin adenosyltransferase, EC 2.5.1.17
   ATP + Cob(I)alamin + proton <-> Adenosylcobalamin + triphosphate(5-)  (cytoplasm)
   Genes: 500637.6.peg.3253 or 500637.6.peg.3694

3. Oxygen Independent coproporphyrinogen-III oxidase, EC 1.3.99.22
   2 S-Adenosyl-L-methionine + Coproporphyrinogen III -> 2 Carbon dioxide + 2 5-Deoxyadenosine + 2 L-methionine + Protoporphyrinogen IX  (cytoplasm)
   Genes: 500637.6.peg.1291 or 500637.6.peg.5066

4. protoporphyrinogen oxidase (anaerobic), EC 1.3.3.4
   3 Fumarate + Protoporphyrinogen IX -> Protoporphyrin + 3 Succinate  (cytoplasm)
   Genes: 500637.6.peg.2603 or 500637.6.peg.6785

5. cob(I)yrinic acid a,c-diamide adenosyltransferase, EC 2.5.1.17
   ATP + Cob(I)yrinate a,c diamide + proton -> Adenosyl cobyrinate diamide + triphosphate(5-)  (cytoplasm)
   Genes: 500637.6.peg.3253 or 500637.6.peg.3694

6. uroporphyrinogen methyltransferase, EC 2.1.1.107
   2 S-Adenosyl-L-methionine + Uroporphyrinogen III -> 2 S-Adenosyl-L-homocysteine + dihydrosirohydrochlorin + proton  (cytoplasm)
   Genes: 500637.6.peg.1544 or 500637.6.peg.6450

7. sirohydrochlorin dehydrogenase (NAD), EC 1.3.1.76, 2.1.1.107
   dihydrosirohydrochlorin + Nicotinamide adenine dinucleotide -> proton + Nicotinamide adenine dinucleotide - reduced + sirohydrochlorin  (cytoplasm)
   Genes: 500637.6.peg.1544 or 500637.6.peg.1544 or 500637.6.peg.6450 or 500637.6.peg.6450

8. sirohydrochlorin ferrochelatase, EC 2.1.1.107, 1.3.1.76, 4.99.1.4
   Fe2+ + sirohydrochlorin -> 3 proton + Siroheme  (cytoplasm)
   Genes: 500637.6.peg.1544 or 500637.6.peg.6450

Genes: 500637.6.peg.3253, 500637.6.peg.3694, 500637.6.peg.1291, 500637.6.peg.5066, 500637.6.peg.2603, 500637.6.peg.6785, 500637.6.peg.1544, 500637.6.peg.6450

Subsystem: Vitamin B12 metabolism